Pentose phosphate pathway in Xanthobacter dioxanivorans YN2

Genome GCF_016807805.1 (Alphaproteobacteria); 6 of 8 orthologous groups present.

- Zwf, Glucose-6-phosphate dehydrogenase (COG0364; EC 1.1.1.49): EZH22_RS16530 (WP_203191638.1, 491 aa)
  D-glucose 6-phosphate + NADP(+) = 6-phospho-D-glucono-1,5-lactone + NADPH + H(+)
- Pgl, 6-phosphogluconolactonase (COG0363; EC 3.1.1.31): EZH22_RS16525 (WP_231711007.1, 240 aa)
  6-phospho-D-glucono-1,5-lactone + H2O = 6-phospho-D-gluconate + H(+)
- Rpe, Ribulose-5-phosphate 3-epimerase (COG0036; EC 5.1.3.1): EZH22_RS07015 (WP_203194987.1, 230 aa)
  D-ribulose 5-phosphate = D-xylulose 5-phosphate
- RpiA, Ribose 5-phosphate isomerase A (COG0120; EC 5.3.1.6): EZH22_RS17305 (WP_203191767.1, 234 aa)
  aldehydo-D-ribose 5-phosphate = D-ribulose 5-phosphate
- TktA, Transketolase (COG0021; EC 2.2.1.1): EZH22_RS03040 (WP_203194311.1, 663 aa), EZH22_RS07025 (WP_231711497.1, 651 aa)
  D-sedoheptulose 7-phosphate + D-glyceraldehyde 3-phosphate = aldehydo-D-ribose 5-phosphate + D-xylulose 5-phosphate
- TalB, Transaldolase (COG0176; EC 2.2.1.2): EZH22_RS15180 (WP_203191404.1, 249 aa)
  D-sedoheptulose 7-phosphate + D-glyceraldehyde 3-phosphate = D-erythrose 4-phosphate + beta-D-fructose 6-phosphate
Not found in this genome: Gnd (COG0362), RpiB (COG0698)
